Organism: Arabidopsis thaliana
Source: MapMan bin assignment (PLAZA 5.0)

Genes assigned to this bin (3):
- AT3G02450 (cell division protein ftsH)
- EMB2083 (AAA-type ATPase family protein)
- EMB3144 (AAA-type ATPase family protein)

MapMan bin: Protein translocation > chloroplast > inner envelope TIC translocation system > AAA-ATPase motor complex > FtsH12-FtsHi subcomplex > component FtsHi
Identifier: 23.1.3.4.1.2
Parent bin: Protein translocation > chloroplast > inner envelope TIC translocation system > AAA-ATPase motor complex > FtsH12-FtsHi subcomplex
